Alpha-ribazole biosynthesis in Paenimyroides baculatum

Class: Nucleoside biosynthesis. Proteins placed by automatic annotation (unreviewed entries).

Sub-pathway: alpha-ribazole from 5,6-dimethylbenzimidazole
Step 1 of 2: nicotinate-nucleotide--dimethylbenzimidazole phosphoribosyltransferase (EC 2.4.2.21). Genes: cobT (F0460_15890, A0A5M6C9K6)
  5,6-dimethylbenzimidazole + nicotinate beta-D-ribonucleotide = alpha-ribazole 5'-phosphate + nicotinate + H(+) [RHEA:11196]
